Organism: Loigolactobacillus backii. Proteins placed by automatic annotation (unreviewed entries).

Sub-pathway: 7,8-dihydroneopterin triphosphate from GTP
Step 1 of 1: GTP cyclohydrolase I (EC 3.5.4.16). Genes: folE (AYR53_07495, A0A192H1F0)
  GTP + H2O = 7,8-dihydroneopterin 3'-triphosphate + formate + H(+) [RHEA:17473]

Pathway: 7,8-dihydroneopterin triphosphate biosynthesis (cofactor biosynthesis) in Loigolactobacillus backii.
